EMBL GEMs Chryseobacterium hominis DSM 19326: Lysine biosynthesis
Organism: Chryseobacterium hominis DSM 19326
4 reactions and 3 genes.
The model file names no subsystems; reactions are grouped by the subsystem or pathway that their identifiers have in BiGG, VMH, KEGG or MetaCyc, so a group may be only a fragment of its pathway.

- 2,3-Dihydrodipicolinate + H+ + NADH <-> NAD+ + 2,3,4,5-Tetrahydrodipicolinate in the cytosol. Dihydrodipicolinate reductase (NADH) reversible (EC 1.3.1.26), encoded by WP_089770697.1.
- Acetyl-CoA + H2O + 2,3,4,5-Tetrahydrodipicolinate -> CoA + N-Acetyl-L-2-amino-6-oxopimelate in the cytosol. L-2,3,4,5-tetrahydrodipicolinate N2-acetyltransferase (EC 2.3.1.89), encoded by WP_089769745.1.
- L-Glutamate + N-Acetyl-L-2-amino-6-oxopimelate <-> 2-Oxoglutarate + N6-Acetyl-LL-2,6-diaminoheptanedioate in the cytosol. E N-acetyl-L,L-diaminopimelate aminotransferase (EC 2.6.1.-), encoded by WP_089770679.1.
- H2O + N6-Acetyl-LL-2,6-diaminoheptanedioate <-> LL-2,6-Diaminoheptanedioate + Acetate in the cytosol. N-acetyl-L,L-diaminopimelate deacetylase (EC 3.5.1.47), no gene assigned.

Genes: WP_089770679.1, WP_089770697.1, WP_089769745.1